Organism: Spirodela polyrhiza
Source: MapMan bin assignment (PLAZA 5.0)

Genes assigned to this bin (2):
- Spipo13G0001300
- Spipo1G0121200

MapMan bin: RNA processing > RNA 3'-end processing > mRNA polyadenylation > Cleavage Factor II (CF-IIm) complex > component Pcf11
Identifier: 16.3.1.5.2
Parent bin: RNA processing > RNA 3'-end processing > mRNA polyadenylation > Cleavage Factor II (CF-IIm) complex
